Pathway: Phenylalanine metabolism - Svornostia abyssi
KEGG pathway pbaj00360
Organism: Svornostia abyssi (Prokaryotes > Bacteria > Actinomycetota > Svornostia)
The steps and any description are KEGG's general ones. This genome's genes are matched to them by orthology.
Class: Metabolism > Amino acid metabolism

Reactions
- trans-Cinnamate => cis-3-(3-Carboxyethenyl)-3,5-cyclohexadiene-1,2-diol. trans-Cinnamate + Oxygen + NADH + H+ <=> cis-3-(3-Carboxyethenyl)-3,5-cyclohexadiene-1,2-diol + NAD+ (R06783, EC 1.14.12.19). Catalysed by 3-phenylpropionate/trans-cinnamate dioxygenase ferredoxin reductase component: LRS13_06445, LRS13_18995; 3-phenylpropionate/trans-cinnamate dioxygenase ferredoxin component: LRS13_11085, LRS13_25075.
- 2-(1,2-Epoxy-1,2-dihydrophenyl)acetyl-CoA <=> 2-Oxepin-2(3H)-ylideneacetyl-CoA (R09837, EC 5.3.3.18). Catalysed by 2-(1,2-epoxy-1,2-dihydrophenyl)acetyl-CoA isomerase: LRS13_20990.
- 3-Oxo-5,6-dehydrosuberyl-CoA => 5-Carboxy-2-pentenoyl-CoA. 3-Oxo-5,6-dehydrosuberyl-CoA + CoA <=> 5-Carboxy-2-pentenoyl-CoA + Acetyl-CoA (R09839, EC 2.3.1.223). Catalysed by 2-(1,2-epoxy-1,2-dihydrophenyl)acetyl-CoA isomerase: LRS13_20990.
- 5-Carboxy-2-pentenoyl-CoA => (3S)-3-Hydroxyadipyl-CoA. 5-Carboxy-2-pentenoyl-CoA + H2O <=> (3S)-3-Hydroxyadipyl-CoA (R06942, EC 4.2.1.17). Catalysed by enoyl-CoA hydratase: LRS13_24330.
- (3S)-3-Hydroxyadipyl-CoA => 3-Oxoadipyl-CoA. (3S)-3-Hydroxyadipyl-CoA + NAD+ <=> 3-Oxoadipyl-CoA + NADH + H+ (R06941, EC 1.1.1.157). Catalysed by 3-hydroxybutyryl-CoA dehydrogenase: LRS13_20910, LRS13_21970, LRS13_22600.
- Phenylpropanoate => cis-3-(Carboxy-ethyl)-3,5-cyclo-hexadiene-1,2-diol. Phenylpropanoate + Oxygen + NADH + H+ <=> cis-3-(Carboxy-ethyl)-3,5-cyclo-hexadiene-1,2-diol + NAD+ (R06782, EC 1.14.12.19). Catalysed by 3-phenylpropionate/trans-cinnamate dioxygenase ferredoxin reductase component: LRS13_06445, LRS13_18995; 3-phenylpropionate/trans-cinnamate dioxygenase ferredoxin component: LRS13_11085, LRS13_25075.
- Phenylpyruvate <=> L-Phenylalanine. L-Phenylalanine + 2-Oxoglutarate <=> Phenylpyruvate + L-Glutamate (R00694, EC 2.6.1.9). Catalysed by histidinol-phosphate aminotransferase: hisC (LRS13_15240), LRS13_22375.
- Phenylacetaldehyde <=> Phenylacetic acid. Phenylacetaldehyde + NAD+ + H2O <=> Phenylacetic acid + NADH + H+ (R02536, EC 1.2.1.39). Catalysed by phenylacetaldehyde dehydrogenase: LRS13_25215.
- 2-Phenylacetamide => Phenylacetic acid. 2-Phenylacetamide + H2O <=> Phenylacetic acid + Ammonia (R02540, EC 3.5.1.4). Catalysed by amidase: LRS13_02125, LRS13_02970, LRS13_12515, LRS13_18870.
- L-Phenylalanine => 2-Phenylacetamide. L-Phenylalanine + Oxygen <=> 2-Phenylacetamide + CO2 (R00698, EC 1.11.1.21). Catalysed by catalase-peroxidase: katG (LRS13_10405).
- Phenethylamine <=> Phenylacetaldehyde. Phenethylamine + Oxygen + H2O <=> Phenylacetaldehyde + Ammonia + Hydrogen peroxide (R02613, EC 1.4.3.4). Catalysed by monoamine oxidase: LRS13_15485.
- Phenylethyl alcohol <=> Phenylacetaldehyde. Phenylethyl alcohol + NAD+ <=> Phenylacetaldehyde + NADH + H+ (R02611, EC 1.1.1.90). Catalysed by aryl-alcohol dehydrogenase: LRS13_23725.
